MapMan bin: Vesicle trafficking > post-Golgi trafficking > vacuolar protein sorting
Species: Setaria italica
Database: MapMan bin assignment (PLAZA 5.0)
Identifier: 22.3.3
Parent bin: Vesicle trafficking > post-Golgi trafficking
Child terms with annotated genes: Vesicle trafficking > post-Golgi trafficking > vacuolar protein sorting > lytic vacuole sorting receptor (VSR) (7); Vesicle trafficking > post-Golgi trafficking > vacuolar protein sorting > storage vacuole sorting receptor (RMR) (3); Vesicle trafficking > post-Golgi trafficking > vacuolar protein sorting > regulatory factor (COV1) (5)

Vesicle trafficking > post-Golgi trafficking > vacuolar protein sorting > lytic vacuole sorting receptor (VSR) (7):
Seita.2G433400 Seita.4G186000 Seita.7G233300 Seita.7G301800 Seita.8G013100 Seita.9G274600 Seita.9G413100

Vesicle trafficking > post-Golgi trafficking > vacuolar protein sorting > storage vacuole sorting receptor (RMR) (3):
- Seita.3G002800
- Seita.6G005200
- Seita.7G026400

Vesicle trafficking > post-Golgi trafficking > vacuolar protein sorting > regulatory factor (COV1) (5):
Seita.5G394200, Seita.3G170200, Seita.3G322700, Seita.3G228400, Seita.1G008100
